One subsystem of EMBL GEMs Mycobacterium holsaticum M7, a genome-scale metabolic model of Mycobacterium holsaticum M7: 3 reactions and 6 genes.
The model file names no subsystems; reactions are grouped by the subsystem or pathway that their identifiers have in BiGG, VMH, KEGG or MetaCyc, so a group may be only a fragment of its pathway.

reaction | equation | compartment | EC | gene rule | PMID
Glycolate oxidase | Glycolate + O2 => Glyoxylate + Hydrogen peroxide | cytosol | 1.1.3.15 | WP_069404898.1 or WP_069405195.1 or WP_084223691.1 | -
Glyoxylate oxidase | Glyoxylate + H2O + NAD+ => 2 H+ + NADH + Oxalate | cytosol | - | WP_069404674.1 or WP_069405042.1 | -
Glycine oxidase | Glycine + H2O + O2 => Glyoxylate + Hydrogen peroxide + Ammonium | cytosol | 1.4.3.19, 1.4.3.3 | WP_069404232.1 | -

Genes: WP_069404674.1, WP_069405042.1, WP_069404898.1, WP_069405195.1, WP_084223691.1, WP_069404232.1

Subsystem: Glyoxylate and dicarboxylate metabolism